Organism: Parabacteroides chinchillae. Proteins placed by automatic annotation (unreviewed entries).

Sub-pathway: dimethylallyl diphosphate from (2E)-4-hydroxy-3-methylbutenyl diphosphate
Step 1 of 1: 4-hydroxy-3-methylbut-2-enyl diphosphate reductase (EC 1.17.7.4). Genes: ispH (SAMN05444001_10358, A0A8G2BUN9)
  isopentenyl diphosphate + 2 oxidized [2Fe-2S]-[ferredoxin] + H2O = (2E)-4-hydroxy-3-methylbut-2-enyl diphosphate + 2 reduced [2Fe-2S]-[ferredoxin] + 2 H(+) [RHEA:24488]
  dimethylallyl diphosphate + 2 oxidized [2Fe-2S]-[ferredoxin] + H2O = (2E)-4-hydroxy-3-methylbut-2-enyl diphosphate + 2 reduced [2Fe-2S]-[ferredoxin] + 2 H(+) [RHEA:24825]

Pathway: dimethylallyl diphosphate biosynthesis (isoprenoid biosynthesis) in Parabacteroides chinchillae.
